Organism: Xenorhabdus vietnamensis. Proteins placed by automatic annotation (unreviewed entries).

Sub-pathway: D-alanine from L-alanine
Step 1 of 1: alanine racemase (EC 5.1.1.1). Genes: Xvie_01656 (A0A1Y2SC21), Xvie_03063 (A0A1Y2SC46)
  L-alanine = D-alanine [RHEA:20249]

Pathway: D-alanine biosynthesis (amino-acid biosynthesis) in Xenorhabdus vietnamensis.
